A KEGG organism pathway
Organism: Mycobacterium burgundiense (Prokaryotes > Bacteria > Actinomycetota > Mycolicibacterium)
Derived from the reference map by orthology, which does not show that the pathway is active here.
Only part of this genome's gene assignments is listed here.

Reaction sequence 1:
(1) D-Glucose 1-phosphate => dTDP-glucose. dTTP + D-Glucose 1-phosphate <=> Diphosphate + dTDP-glucose (R02328, EC 2.7.7.24). Catalysed by glucose-1-phosphate thymidylyltransferase: rfbA (MU0053_004844).
(2) dTDP-glucose => dTDP-4-oxo-6-deoxy-D-glucose. dTDP-glucose <=> dTDP-4-oxo-6-deoxy-D-glucose + H2O (R06513, EC 4.2.1.46). Catalysed by dTDP-glucose 4,6-dehydratase: rfbB (MU0053_003776).
(3) dTDP-4-oxo-6-deoxy-D-glucose <=> dTDP-4-dehydro-beta-L-rhamnose (R06514, EC 5.1.3.13). Catalysed by dTDP-4-dehydrorhamnose 3,5-epimerase: rfbC (MU0053_001942), rfbC (MU0053_003777).
(4) dTDP-4-dehydro-beta-L-rhamnose => dTDP-L-rhamnose. dTDP-L-rhamnose + NADP+ <=> dTDP-4-dehydro-beta-L-rhamnose + NADPH + H+ (R02777, EC 1.1.1.133). Catalysed by dTDP-4-dehydrorhamnose reductase: rfbD (MU0053_003578).

Further reactions:
- D-Glucose 1-phosphate <=> D-Glucose 6-phosphate (R08639, EC 5.4.2.2). Catalysed by phosphoglucomutase: pgm (MU0053_003393).
- D-Glucose 6-phosphate <=> 1D-myo-Inositol 3-phosphate (R07324, EC 5.5.1.4). Catalysed by myo-inositol-1-phosphate synthase: MU0053_005151.
- 1D-myo-Inositol 3-phosphate => myo-Inositol. 1D-myo-Inositol 3-phosphate + H2O <=> myo-Inositol + Orthophosphate (R01187, EC 3.1.3.25). Catalysed by myo-inositol-1(or 4)-monophosphatase: MU0053_002619, MU0053_003042.
- myo-Inositol => 2,4,6/3,5-Pentahydroxycyclohexanone. myo-Inositol + NAD+ <=> 2,4,6/3,5-Pentahydroxycyclohexanone + NADH + H+ (R01183, EC 1.1.1.18). Catalysed by myo-inositol 2-dehydrogenase / D-chiro-inositol 1-dehydrogenase: MU0053_001628.
- D-Glucose => D-Glucose 6-phosphate. ATP + D-Glucose <=> ADP + D-Glucose 6-phosphate (R00299, EC 2.7.1.2). Catalysed by glucokinase: MU0053_003862.

The pathway described above: Streptomycin biosynthesis - Mycobacterium burgundiense
KEGG pathway mbug00521
Class: Metabolism > Biosynthesis of other secondary metabolites

Modules complete in this genome:
- dTDP-L-Rha biosynthesis, Glc-1P => dTDP-L-Rha (M00793)
